Lipoprotein biosynthesis (diacylglyceryl transfer) in Cryobacterium arcticum

Class: Protein modification. Proteins placed by automatic annotation (unreviewed entries).

Member: phosphatidylglycerol--prolipoprotein diacylglyceryl transferase (EC 2.5.1.145). Genes: lgt (PA27867_1827, A0A1B1BJM3), lgt (PA27867_3843, A0A1B1BQA5), lgt (CTB96_13325, A0A317ZMF7)
  L-cysteinyl-[prolipoprotein] + a 1,2-diacyl-sn-glycero-3-phospho-(1'-sn-glycerol) = an S-1,2-diacyl-sn-glyceryl-L-cysteinyl-[prolipoprotein] + sn-glycerol 1-phosphate + H(+) [RHEA:56712]
